Organism: Erigeron canadensis
Source: MapMan bin assignment (PLAZA 5.0)

Genes assigned to this bin (4):
ECA233G4390 ECA238G0017 ECA238G0207 ECA240G0003

MapMan bin: Photosynthesis > photophosphorylation > photosystem II > assembly > LHCII-stabilizing factor  (SEP3)
Identifier: 1.1.1.3.23
Parent bin: Photosynthesis > photophosphorylation > photosystem II > assembly
